Coenzyme metabolism > lipoic acid synthesis > lipoyltransferase
Ostreococcus lucimarinus, MapMan bin assignment (Mercator4 X4, Ensembl Plants 39)

Identifier: 7.14.2
Parent bin: Coenzyme metabolism > lipoic acid synthesis

Genes assigned to this bin (2):
- OSTLU_38676 (hypothetical protein)
- OSTLU_7617 (predicted protein)
